One subsystem of EMBL GEMs Desulfotomaculum hydrothermale Lam5 DSM 18033, a genome-scale metabolic model of Desulfotomaculum hydrothermale Lam5 DSM 18033: 6 reactions and 11 genes.
The model file names no subsystems; reactions are grouped by the subsystem or pathway that their identifiers have in BiGG, VMH, KEGG or MetaCyc, so a group may be only a fragment of its pathway.

reaction | equation | compartment | EC | gene rule | PMID
Alanine racemase | L-Alanine <=> D-Alanine | cytosol | 5.1.1.1 | WP_048817925.1 | -
L-alanine transaminase | 2-Oxoglutarate + L-Alanine <=> L-Glutamate + Pyruvate | cytosol | 2.6.1.2 | WP_008411785.1 or WP_008413375.1 | -
Aspartate transaminase | 2-Oxoglutarate + L-Aspartate <=> L-Glutamate + Oxaloacetate | cytosol | 2.6.1.1 | WP_008409978.1 or WP_008409980.1 or WP_008411058.1 or WP_008412750.1 | -
E L-alanine-alpha-keto acid aminotransferase | L-Alanine + Oxaloacetate <=> L-Aspartate + Pyruvate | cytosol | 2.6.1.12 | WP_048818035.1 | -
Asparagine synthase (glutamine-hydrolysing) | L-Aspartate + ATP + L-Glutamine + H2O => AMP + L-Asparagine + L-Glutamate + H+ + Diphosphate | cytosol | 6.3.5.4 | WP_008411203.1 or WP_008411713.1 | -
L-aspartase | L-Aspartate => Fumarate + Ammonium | cytosol | 4.3.1.1 | WP_008409701.1 | -

Subsystem: Alanine and Aspartate Metabolism